Organism: Blastococcus mobilis. Proteins placed by automatic annotation (unreviewed entries).

Other members. Genes: SAMN06272737_102178 (A0A238V8C4)

Pathway: acetoin degradation (ketone degradation) in Blastococcus mobilis.
